EIF4EBP1
Organism: Homo sapiens
Evidence: text mining, prediction, high-throughput screens or automatic expansion of pathway diagrams; not curated as such by hand
Identifier: Q13541
Protein name: Eukaryotic translation initiation factor 4E-binding protein 1

Text-mined or predicted regulation:
INS (Insulin) acts on EIF4EBP1 [REACH, Sparser; PMID 11146653, 20736160, 24316235, 25486193, 26901143, 8674124]
DEPTOR (DEP domain-containing mTOR-interacting protein) acts on EIF4EBP1 [REACH; PMID 26608079, 28374905]
AKT1S1 (Proline-rich AKT1 substrate 1) acts on EIF4EBP1 [REACH; PMID 29611762]
CDK12 (Cyclin-dependent kinase 12) acts on EIF4EBP1 [Sparser; PMID 33191406]
DEPDC5 (GATOR1 complex protein DEPDC5) acts on EIF4EBP1 [REACH; PMID 32781001]
DIRAS3 (GTP-binding protein Di-Ras3) acts on EIF4EBP1 [REACH; PMID 33038921]
EGF (Pro-epidermal growth factor) acts on EIF4EBP1 [BEL-Large-Corpus; PMID 17081983]
GHRL (Appetite-regulating hormone) acts on EIF4EBP1 [Sparser; PMID 28675664]
GSPT2 (Eukaryotic peptide chain release factor GTP-binding subunit ERF3B) acts on EIF4EBP1 [RLIMS-P; PMID 24466059]
IGF1 (Insulin-like growth factor 1) acts on EIF4EBP1 [REACH; PMID 28178522]
LRPAP1 (Alpha-2-macroglobulin receptor-associated protein) acts on EIF4EBP1 [REACH; PMID 19800362]
MAPK10 (Mitogen-activated protein kinase 10) acts on EIF4EBP1 [NetworKIN; PMID 17570479]
MKNK1 (MAP kinase-interacting serine/threonine-protein kinase 1) acts on EIF4EBP1 [Sparser; PMID 32340135]
PIK3CA (Phosphatidylinositol 4,5-bisphosphate 3-kinase catalytic subunit alpha isoform) acts on EIF4EBP1 [REACH; PMID 33606974]
PIK3CB (Phosphatidylinositol 4,5-bisphosphate 3-kinase catalytic subunit beta isoform) acts on EIF4EBP1 [REACH; PMID 33606974]
PIKFYVE (1-phosphatidylinositol 3-phosphate 5-kinase) acts on EIF4EBP1 [REACH; PMID 35275098]
PIM1 (Serine/threonine-protein kinase pim-1) acts on EIF4EBP1 [REACH; PMID 29507660]
PLK1 (Serine/threonine-protein kinase PLK1) acts on EIF4EBP1 [Sparser; PMID 29411912]
PRKDC (DNA-dependent protein kinase catalytic subunit) acts on EIF4EBP1 [NetworKIN; PMID 17570479]
SLC1A1 (Excitatory amino acid transporter 3) acts on EIF4EBP1 [REACH; PMID 27231847]
ST8SIA4 (CMP-N-acetylneuraminate-poly-alpha-2,8-sialyltransferase) acts on EIF4EBP1 [REACH; PMID 12459169]
TP53 (Cellular tumor antigen p53) acts on EIF4EBP1 [REACH; PMID 33038921]
TSC1 (Hamartin) acts on EIF4EBP1 [REACH; PMID 35275098]
MYC (Myc proto-oncogene protein) represses transcription of EIF4EBP1 [ExTRI, GEREDB; PMID 19773438]
Transcription factors without a cited paper, each regulates transcription of EIF4EBP1: ATF4, TGIF2 [ReMap, DoRothEA confidence D]; CEBPA [ARACNe-GTEx, PAZAR, DoRothEA confidence D]; CTCF, E2F1, E2F4, FOS, FOXA1, GATA2, HNF4A, MITF, TFAP2C [PAZAR, DoRothEA confidence D]; CTCFL [ENCODE-proximal]
Phosphorylation at Ser6 by MTOR [REACH; PMID 23360111, 26566757, 30200803, 34336098]; DEPDC5 [REACH; PMID 32781001]; PIKFYVE [REACH; PMID 35275098]; TSC1 [REACH; PMID 35275098]; PIK3CA [REACH; PMID 33606974]; PIK3CB [REACH; PMID 33606974]
Phosphorylation at Ser12 by ATM [BEL-Large-Corpus; PMID 10713094]
Phosphorylation at Thr36 by CDK1 [KEA; PMID 17570479]; INS [REACH; PMID 20736160]; MAPK10 [KEA; PMID 17570479]
Phosphorylation at Thr37 by CDK1 [REACH; PMID 27402756, 30931929]; RPS6KA4 [NCI-PID; PMID 11777913]; EIF4EBP1 [REACH; PMID 26572924]; LRPAP1 [REACH; PMID 19800362]; ST8SIA4 [REACH; PMID 12459169]; DIRAS3 [REACH; PMID 33038921]
Phosphorylation at Thr45 by CDK1 [KEA; PMID 17570479]; MAPK10 [KEA; PMID 17570479]
Phosphorylation at Thr46 by CDK1 [REACH; PMID 30931929]; RPS6KA4 [NCI-PID; PMID 11777913]; EIF4EBP1 [REACH; PMID 26572924]; LRRK2 [RLIMS-P; PMID 23082216]; LRPAP1 [REACH; PMID 19800362]; ST8SIA4 [REACH; PMID 12459169]; DIRAS3 [REACH; PMID 33038921]
Phosphorylation at Ser65 by PIM2 [REACH; PMID 20696142, 21415215, 22506047, 26901143]; CDK1 [REACH, Sparser; PMID 29411912, 30931929]; EIF4EBP1 [REACH; PMID 21723507, 26434594]; LRRK2 [REACH, Sparser; PMID 23082216, 30740222]; INS [REACH, Sparser; PMID 24316235, 8674124]; RPS6KA4 [NCI-PID; PMID 11777913]; CDK12 [Sparser; PMID 33191406]; DIRAS3 [REACH; PMID 33038921]; EGF [BEL-Large-Corpus; PMID 17081983]; PIM1 [REACH; PMID 29507660]; IGF1 [REACH; PMID 28178522]; GSPT2 [RLIMS-P; PMID 24466059]; MKNK1 [Sparser; PMID 32340135]
Phosphorylation at Thr70 by LRRK2 [REACH, Sparser; PMID 26901143, 30740222]; AKT1 [REACH; PMID 26608656]; RPS6KA4 [NCI-PID; PMID 11777913]; EIF4EBP1 [REACH; PMID 28675664]; SLC1A1 [REACH; PMID 27231847]; RPS6KB1 [REACH; PMID 24650799]; TP53 [REACH; PMID 33038921]; TSC2 [REACH; PMID 29611762]; GHRL [Sparser; PMID 28675664]; CDK12 [Sparser; PMID 33191406]; INS [REACH; PMID 20736160]
Phosphorylation at Ser83 by EGF [BEL-Large-Corpus; PMID 17081983]
Phosphorylation at Ser85 by EGF [BEL-Large-Corpus; PMID 17081983]
Phosphorylation at Ser101 by EGF [BEL-Large-Corpus; PMID 17081983]
Phosphorylation at Ser112 by INS [REACH, Sparser; PMID 11146653, 25486193, 26901143]; LRRK2 [REACH; PMID 26901143]; PLK1 [Sparser; PMID 29411912]